Minicystis-rosea (paromita98/RECONSTRUCTION-OF-GENOME-SCALE-METABOLIC-MODEL): oxalate degradation VI
Organism: Minicystis rosea
3 reactions and 2 genes.

1. Oxalate:CoA ligase (AMP-forming), EC 6.2.1.8
   ATP + CoA + Oxalate -> AMP + PPi + Oxalyl-CoA  (cytosol)
   Genes: NZ_CP016211_1_9427838_9428845
   KEGG R01558; MetaNetX MNXR102232

2. oxalyl-CoA carboxy-lyase (formyl-CoA-forming), EC 4.1.1.8
   H+ + Oxalyl-CoA -> CO2 + Formyl-CoA  (cytosol)
   Genes: NZ_CP016211_1_11043559_11041991
   KEGG R01908; MetaNetX MNXR102239

3. Formyl-CoA hydrolase, EC 3.1.2.10
   H2O + Formyl-CoA -> 2 H+ + CoA + Formate  (cytosol)
   KEGG R00521; MetaNetX MNXR99473

Genes: NZ_CP016211_1_9427838_9428845, NZ_CP016211_1_11043559_11041991